L-kynurenine degradation in Brevibacterium aurantiacum

Class: Amino-acid degradation. Proteins placed by automatic annotation (unreviewed entries).

Sub-pathway: L-alanine and anthranilate from L-kynurenine
Step 1 of 1: kynureninase (EC 3.7.1.3). Genes: kynU (BAUR9175_02157, A0A2A3ZRM7), kynU (FO013_18055, A0A556C6T9)
  L-kynurenine + H2O = anthranilate + L-alanine + H(+) [RHEA:16813]
  3-hydroxy-L-kynurenine + H2O = 3-hydroxyanthranilate + L-alanine + H(+) [RHEA:25143]
